Glycerophospholipid metabolism in Pseudolactococcus hodotermopsidis

Class: Membrane lipid metabolism. Proteins placed by automatic annotation (unreviewed entries).

Member: glycerol-3-phosphate dehydrogenase [NAD(P)(+)] (EC 1.1.1.94); glycerol-3-phosphate dehydrogenase (NAD(+)) (EC 1.1.1.8). Genes: gpsA (Hs30E_17470, A0A6A0BEJ8)
  sn-glycerol 3-phosphate + NAD(+) = dihydroxyacetone phosphate + NADH + H(+) [RHEA:11092]
  sn-glycerol 3-phosphate + NADP(+) = dihydroxyacetone phosphate + NADPH + H(+) [RHEA:11096]
